Clusters of the STRING functional association network
Organism: Pediococcus acidilactici

Mixed, incl. Fatty acid metabolism, and Tyrosine phosphatase family: acpP, AOW75352.1, AOW73703.1, AOW73704.1, fabZ, fabH, acpP-2, AOW73708.1, AOW73709.1, AOW73710.1, AOW73711.1, AOW73712.1, AOW73713.1, accD, AOW73715.1, AOW73716.1, AOW73754.1, AOW73755.1, AOW73756.1, AOW73757.1, AOW73758.1, AOW73759.1, AOW74099.1, AOW74396.1, accD-2, AOW74398.1, AOW74399.1, fabH-2, AOW74401.1, acpS, AOW74961.1, AOW74962.1, AOW74995.1, AOW75049.1, AOW75050.1, AOW75210.1
Fatty acid metabolism, and Tyrosine phosphatase family: acpP, AOW75352.1, AOW73703.1, AOW73704.1, fabZ, fabH, acpP-2, AOW73708.1, AOW73709.1, AOW73710.1, AOW73711.1, AOW73712.1, AOW73713.1, accD, AOW73715.1, AOW73716.1, AOW74099.1, AOW74396.1, accD-2, AOW74398.1, AOW74399.1, fabH-2, AOW74401.1, acpS, AOW74961.1, AOW74962.1, AOW74995.1, AOW75049.1, AOW75050.1, AOW75210.1
Fatty acid metabolism, and Acyl carrier activity: acpP, AOW75352.1, AOW73703.1, AOW73704.1, fabZ, fabH, acpP-2, AOW73708.1, AOW73709.1, AOW73710.1, AOW73711.1, AOW73712.1, AOW73713.1, accD, AOW73715.1, AOW73716.1, AOW74099.1, AOW74396.1, accD-2, AOW74398.1, AOW74399.1, fabH-2, AOW74401.1, acpS
Large ribosomal subunit, and Large ribosomal subunit rRNA binding: rplM, rplO, rpmD, rplL, rplJ, rplA, rplK
Fatty acid metabolism: fabZ, fabH, AOW73708.1, AOW73709.1, AOW73710.1, AOW73711.1, AOW73712.1, AOW73713.1, accD, AOW73715.1, AOW73716.1, AOW74099.1, AOW74396.1, accD-2, AOW74398.1, AOW74399.1, fabH-2
CoA carboxylase activity: AOW74396.1, accD-2, AOW74398.1, AOW74399.1, fabH-2
Fatty acid synthase activity: fabZ, fabH, AOW73708.1, AOW73709.1, AOW73710.1
Tyrosine phosphatase family, and Acetoin catabolic process: AOW74961.1, AOW74962.1, AOW74995.1, AOW75049.1, AOW75050.1, AOW75210.1
Mixed, incl. QueT transporter, and Pantothenate metabolic process: AOW73754.1, AOW73755.1, AOW73756.1, AOW73757.1, AOW73758.1, AOW73759.1
Terpenoid backbone biosynthesis, and DnaD domain: AOW73718.1, fni, AOW73772.1, AOW73773.1, AOW73774.1, dinG, AOW73776.1, AOW73777.1, AOW73836.1, AOW74938.1
Terpenoid backbone biosynthesis: fni, AOW73772.1, AOW73773.1, AOW73774.1, AOW74938.1
Mixed, incl. Ion channel, and Protein alkylation: AOW73936.1, dtd, AOW73939.1, AOW73940.1, prmA, mscL
Mixed, incl. Cysteine and methionine metabolism, and Sugar (and other) transporter: AOW74115.1, AOW74117.1, AOW75365.1, AOW74118.1, AOW75316.1, metK, AOW75318.1
Mixed, incl. DegV, and Ami_2: AOW73687.1, AOW73688.1, AOW73791.1, AOW73793.1, AOW73800.1, AOW73889.1, AOW75086.1, AOW75087.1, AOW75396.1, rapZ, AOW75161.1, whiA, AOW75163.1, AOW75164.1
DegV, and DhaL domain: AOW73687.1, AOW73688.1, AOW73791.1, AOW73793.1, AOW73889.1
Mixed, incl. Ami_2, and Regulation of catabolic process: rapZ, AOW75161.1, whiA, AOW75163.1, AOW75164.1
Mixed, incl. Nicotinamide nucleotide metabolic process, and Uracil metabolic process: nadK, AOW74064.1, AOW74067.1, AOW74408.1, AOW74409.1, AOW74410.1, AOW74411.1, nadE, AOW74413.1, nnrD, AOW75325.1, AOW75326.1, AOW75327.1
Mixed, incl. Nicotinamide nucleotide biosynthetic process, and Uracil metabolic process: nadK, AOW74064.1, AOW74408.1, AOW74409.1, AOW74410.1, AOW74411.1, nadE, AOW74413.1
Mixed, incl. Biosynthesis of amino acids, and Proteolysis: tdcB, AOW73945.1, AOW73960.1, AOW74013.1, AOW74239.1, AOW74415.1, proC, AOW74419.1, AOW74517.1, luxS, pepT, AOW74581.1, AOW74582.1, AOW74728.1, nhaC, AOW74742.1, lepB, AOW74744.1, AOW74745.1, AOW74746.1, AOW74747.1, AOW74748.1, AOW74749.1, AOW74853.1, AOW74926.1, AOW75008.1, AOW75009.1, asnA, AOW75061.1, AOW75094.1, pepX, AOW75125.1, asnB, AOW75336.1, AOW75337.1, AOW75338.1
Mixed, incl. Vitamin B6 binding, and Proteolysis: tdcB, AOW73945.1, AOW73960.1, AOW74013.1, AOW74239.1, AOW74415.1, proC, AOW74419.1, AOW74517.1, luxS, pepT, AOW74581.1, AOW74582.1, AOW74728.1, nhaC, AOW74742.1, lepB, AOW74744.1, AOW74745.1, AOW74746.1, AOW74747.1, AOW74748.1, AOW74749.1, AOW74853.1, AOW74926.1, AOW75009.1, AOW75061.1, AOW75094.1, pepX, AOW75125.1
Mixed, incl. Vitamin B6 binding, and Aminopeptidase: tdcB, AOW73945.1, AOW73960.1, AOW74013.1, AOW74415.1, proC, AOW74419.1, AOW74517.1, luxS, pepT, AOW74581.1, AOW74582.1, AOW74728.1, nhaC, AOW74926.1, AOW75009.1, AOW75061.1, AOW75094.1, pepX, AOW75125.1
Aminopeptidase, and Metalloendopeptidase activity: AOW74415.1, proC, AOW74419.1, AOW74517.1, pepT, AOW74926.1, AOW75009.1, AOW75094.1, pepX, AOW75125.1
Aminopeptidase, and Peptide transport: AOW74419.1, pepT, AOW75009.1, pepX, AOW75125.1
Vitamin B6 binding, and Na+/H+ antiporter family: tdcB, AOW73945.1, AOW73960.1, AOW74013.1, luxS, AOW74581.1, AOW74582.1, AOW74728.1, nhaC, AOW75061.1
Vitamin B6 binding: tdcB, AOW74581.1, AOW74582.1, AOW74728.1, AOW75061.1
Mixed, incl. Protein processing, and HIT domain: AOW74239.1, AOW74742.1, lepB, AOW74744.1, AOW74745.1, AOW74746.1, AOW74747.1, AOW74748.1, AOW74749.1, AOW74853.1
Mixed, incl. Asparaginase activity, and Peptidase M20A, peptidase V-related: AOW74744.1, AOW74745.1, AOW74746.1, AOW74747.1, AOW74748.1
Mixed, incl. Asparagine biosynthesis, and Asp/Glu racemase: AOW75008.1, asnA, asnB, AOW75336.1, AOW75337.1, AOW75338.1
Mostly uncharacterized, incl. Chromosome segregation, and Lysin motif: AOW73643.1, AOW73655.1, AOW73656.1, AOW73657.1, smc, AOW73719.1, AOW73782.1, AOW73783.1, AOW73784.1, lspA, AOW73787.1, AOW73792.1, AOW73844.1, AOW73845.1, AOW73896.1, AOW73897.1, AOW73898.1, engA, cmk, AOW73902.1, AOW73904.1, AOW73905.1, scpB, scpA, AOW73908.1, xerD, AOW73910.1, AOW73911.1, AOW73943.1, AOW73982.1, AOW73998.1, AOW74167.1, AOW74168.1, AOW74169.1, AOW74471.1, AOW74472.1, AOW74473.1, AOW74474.1, AOW74475.1, AOW74591.1, AOW74592.1, AOW74625.1, AOW74662.1, AOW74663.1, AOW74664.1, AOW74665.1, AOW74739.1, AOW74779.1, AOW74939.1, AOW75395.1, AOW75022.1, AOW75076.1, AOW75077.1, AOW75104.1, AOW75105.1, AOW75188.1, AOW75189.1, AOW75301.1, AOW75309.1
Mostly uncharacterized, incl. Chromosome segregation, and rRNA pseudouridine synthesis: AOW73643.1, AOW73655.1, AOW73656.1, AOW73657.1, smc, AOW73719.1, AOW73782.1, AOW73783.1, AOW73784.1, lspA, AOW73787.1, AOW73792.1, AOW73896.1, AOW73897.1, AOW73898.1, engA, cmk, AOW73902.1, AOW73904.1, AOW73905.1, scpB, scpA, AOW73908.1, xerD, AOW73910.1, AOW73911.1, AOW73943.1, AOW73982.1, AOW73998.1, AOW74471.1, AOW74472.1, AOW74473.1, AOW74474.1, AOW74475.1, AOW74591.1, AOW74592.1, AOW74739.1, AOW74779.1, AOW74939.1, AOW75395.1, AOW75022.1, AOW75076.1, AOW75077.1, AOW75104.1, AOW75105.1, AOW75188.1, AOW75301.1, AOW75309.1
Mostly uncharacterized, incl. Anion transmembrane transporter activity, and Methyltransferase: AOW73643.1, AOW73655.1, AOW73656.1, AOW73657.1, AOW73719.1, AOW73782.1, AOW73783.1, AOW73784.1, lspA, AOW73787.1, AOW73792.1, AOW73902.1, AOW73943.1, AOW73982.1, AOW73998.1, AOW74471.1, AOW74472.1, AOW74473.1, AOW74474.1, AOW74475.1, AOW74591.1, AOW74592.1, AOW74739.1, AOW74779.1, AOW74939.1, AOW75395.1, AOW75022.1, AOW75076.1, AOW75077.1, AOW75104.1, AOW75105.1, AOW75188.1, AOW75301.1, AOW75309.1
Mostly uncharacterized, incl. Primary active transmembrane transporter activity, and THUMP domain: AOW73643.1, AOW73655.1, AOW73656.1, AOW73657.1, AOW73719.1, AOW73782.1, AOW73783.1, AOW73784.1, lspA, AOW73787.1, AOW73792.1, AOW73902.1, AOW73943.1, AOW73982.1, AOW73998.1, AOW74591.1, AOW74592.1, AOW74739.1, AOW74779.1, AOW74939.1, AOW75395.1, AOW75022.1, AOW75076.1, AOW75077.1, AOW75104.1, AOW75105.1, AOW75188.1, AOW75301.1, AOW75309.1
Mostly uncharacterized, incl. Primary active transmembrane transporter activity, and Membrane transport protein: AOW73643.1, AOW73655.1, AOW73656.1, AOW73657.1, AOW73719.1, AOW73792.1, AOW73902.1, AOW73943.1, AOW73982.1, AOW73998.1, AOW74591.1, AOW74592.1, AOW74739.1, AOW74779.1, AOW74939.1, AOW75395.1, AOW75022.1, AOW75076.1, AOW75077.1, AOW75104.1, AOW75105.1, AOW75188.1, AOW75301.1, AOW75309.1
Mostly uncharacterized, incl. Aerobic respiration, and dUTP diphosphatase activity: AOW73643.1, AOW73655.1, AOW73656.1, AOW73657.1, AOW73792.1, AOW73902.1, AOW73943.1, AOW73998.1, AOW74591.1, AOW74592.1, AOW74939.1, AOW75076.1, AOW75077.1, AOW75104.1, AOW75105.1, AOW75188.1, AOW75301.1, AOW75309.1
Mostly uncharacterized, incl. dUTP diphosphatase activity, and Sulfur compound transport: AOW73655.1, AOW73656.1, AOW73657.1, AOW73792.1, AOW73943.1, AOW73998.1, AOW74591.1, AOW74592.1, AOW74939.1, AOW75076.1, AOW75077.1, AOW75188.1
Mixed, incl. Sulfur compound transport, and Cro/C1-type helix-turn-helix domain: AOW73943.1, AOW74591.1, AOW74592.1, AOW74939.1, AOW75076.1, AOW75077.1, AOW75188.1
L28p-like, and Ribosome: rpmB, rpsU, rpsT, rpmE2, rpmH
Mixed, incl. dUTP diphosphatase activity, and Transcription regulators MarR/SlyA-like: AOW73655.1, AOW73656.1, AOW73657.1, AOW73792.1, AOW73998.1
Mixed, incl. Aerobic respiration, and Lysin motif: AOW73643.1, AOW73902.1, AOW75104.1, AOW75105.1, AOW75301.1, AOW75309.1
Mixed, incl. Membrane transport protein, and SGNH hydrolase-type esterase domain: AOW73719.1, AOW73982.1, AOW74739.1, AOW74779.1, AOW75395.1, AOW75022.1
